Organism: Micromonospora echinospora. Proteins placed by automatic annotation (unreviewed entries).

Member: 3-hydroxyacyl-CoA dehydrogenase (EC 1.1.1.35). Genes: GA0070618_0335 (A0A1C4UHH9), GA0070618_5396 (A0A1C4ZK19)
  a (3S)-3-hydroxyacyl-CoA + NAD(+) = a 3-oxoacyl-CoA + NADH + H(+) [RHEA:22432]
Member. Genes: GA0070618_3501 (A0A1C4Y0G0)
  a 2,3-saturated acyl-CoA + A = a 2,3-dehydroacyl-CoA + AH2 [RHEA:48608]

Pathway: fatty acid beta-oxidation (lipid metabolism) in Micromonospora echinospora.
